GDP-alpha-D-mannose biosynthesis in Torulaspora delbrueckii

Class: Nucleotide-sugar biosynthesis. Proteins placed by automatic annotation (unreviewed entries).

Sub-pathway: alpha-D-mannose 1-phosphate from D-fructose 6-phosphate
Step 1 of 2: mannose-6-phosphate isomerase (EC 5.3.1.8). Genes: TDEL0H03100 (TDEL_0H03100, G8ZZX5)
  D-mannose 6-phosphate = D-fructose 6-phosphate [RHEA:12356]
Step 2 of 2: phosphomannomutase (EC 5.4.2.8). Genes: TDEL0C00320 (TDEL_0C00320, G8ZQX9)
  alpha-D-mannose 1-phosphate = D-mannose 6-phosphate [RHEA:11140]

Sub-pathway: GDP-alpha-D-mannose from alpha-D-mannose 1-phosphate (GTP route)
Step 1 of 1: mannose-1-phosphate guanylyltransferase (EC 2.7.7.13). Genes: TDEL0E01400 (TDEL_0E01400, G8ZUT9)
  alpha-D-mannose 1-phosphate + GTP + H(+) = GDP-alpha-D-mannose + diphosphate [RHEA:15229]
